# Chromatin organisation > post-translational histone modification > PRC1 bifunctional histone ubiquitination and methylation reader complex > associated factors

Organism: Punica granatum
Source: MapMan bin assignment (PLAZA 5.0)

Chromatin organisation > post-translational histone modification > PRC1 bifunctional histone ubiquitination and methylation reader complex > associated factors > methylation reader (SHL/EBS) (2):
- PGR004G0932
- PGR142G2498

Chromatin organisation > post-translational histone modification > PRC1 bifunctional histone ubiquitination and methylation reader complex > associated factors > methylation reader (Alfin) (9):
PGR004G1362, PGR031G1975, PGR031G2219, PGR044G1787, PGR083G2023, PGR102G1663, PGR142G1321, PGR142G1685, PGR142G3311

Chromatin organisation > post-translational histone modification > PRC1 bifunctional histone ubiquitination and methylation reader complex > associated factors > regulatory protein (VAL) (3):
- PGR031G0081
- PGR042G0878
- PGR102G3123

Identifier: 12.3.6.2
Parent bin: Chromatin organisation > post-translational histone modification > PRC1 bifunctional histone ubiquitination and methylation reader complex
Child terms with annotated genes: Chromatin organisation > post-translational histone modification > PRC1 bifunctional histone ubiquitination and methylation reader complex > associated factors > methylation reader (SHL/EBS) (2); Chromatin organisation > post-translational histone modification > PRC1 bifunctional histone ubiquitination and methylation reader complex > associated factors > methylation reader (Alfin) (9); Chromatin organisation > post-translational histone modification > PRC1 bifunctional histone ubiquitination and methylation reader complex > associated factors > regulatory protein (VAL) (3)
